Exchange and demand reactions in Caldalkalibacillus thermarum TA2 A1
Subsystem of EMBL GEMs Caldalkalibacillus thermarum TA2 A1, a genome-scale metabolic model of Caldalkalibacillus thermarum TA2 A1. It holds 142 reactions.

Boundary reactions, extracellular space, both ways: (S)-Propane-1,2-diol; H2O; 2-Dehydro-D-gluconate; H+; 2-Phosphoglycolate; L-Leucine; 3-Methylbutanoic acid; L-alanine-D-glutamate-meso-2,6-diaminoheptanedioate; 4-Hydroxybenzaldehyde; 4-Hydroxybenzoate; L-Alanine; Chloride; Dextrin; L-Arabinose; Acetoacetate; Acetaldehyde; N-Acetyl-D-glucosamine; Acetate; Choline; Phosphate; Ammonium; L-Malate; D-Alanyl-D-alanine; D-Alanine; L-Glutamine; Glycine; L-Serine; Allantoin; Cys-Gly; N-Acetyl-D-glucosamine(anhydrous)N-Acetylmuramic acid; Fe3+; L-Lysine; L-Aspartate; Arsenite; Arsenate; Potassium; L-Proline; Methanol; R R 2 3 Butanediol; Butanesulfonate; Butyrate (n-C4:0); Benzaldehyde; Benzoate; Calcium; 1,5-Diaminopentane; Catechol; Citrate; Magnesium; Mn2+; Co2+; Zinc; Succinate; Formate; Oxalate; CO2; Cu2+; Cu+; O2; L-Glutamate; Cytidine; Decanoate (n-C10:0); Deoxycytidine; Dodecanoate (n-C12:0); 2-Dehydro-3-deoxy-D-gluconate; D-Lactate; D-Serine; D-Galacturonate; Ethanolamine; Ethanol; H2; Fe2+; D-Fructose; Galactitol; D-Glucosamine; Reduced glutathione; D-Glucuronate; Glycerol 3-phosphate; Glycine betaine; Glycerol; Oxidized glutathione; Hydrogen peroxide; Guanine; Hydrogen sulfide; Protoheme; Hexanesulfonate; 4-Hydroxyphenylacetate; Hypoxanthine; Taurine; L-Isoleucine; Myo-Inositol; Lactose; L-Lactate; Maltoheptaose; D-Mannose; Two linked disacharide pentapeptide murein units (uncrosslinked, middle of chain); Two disacharide linked murein units, pentapeptide crosslinked tetrapeptide (A2pm->D-ala) (middle of chain); Two disacharide linked murein units, pentapeptide corsslinked tripeptide (A2pm->A2pm) (middle of chain); Three linked disacharide pentapeptide murein units (uncrosslinked, middle of chain); Three disacharide linked murein units (pentapeptide crosslinked tetrapeptide (A2pm->D-ala) tetrapeptide corsslinked tetrapeptide (A2pm->D-ala)) (middle of chain); Two disacharide linked murein units, tetrapeptide corsslinked tetrapeptide (A2pm->D-ala) (middle of chain); Three disacharide linked murein units (tetrapeptide crosslinked tetrapeptide (A2pm->D-ala) & tetrapeptide corsslinked tetrapeptide (A2pm->D-ala)) (middle of chain); Two linked disacharide pentapeptide and tetrapeptide murein units (uncrosslinked, middle of chain); Two linked disacharide tetrapeptide murein units (uncrosslinked, middle of chain); Two linked disacharide tetrapeptide and tripeptide murein units (uncrosslinked, middle of chain); Two linked disacharide pentapeptide and tripeptide murein units (uncrosslinked, middle of chain); Melibiose; L-Methionine; L Methionine S oxide; Molybdate; Undecaprenyl-diphospho-N-acetylmuramoyl-(N-acetylglucosamine)-L-ala-D-glu-meso-2,6-diaminopimeloyl-D-ala-D-ala; Undecaprenyl diphosphate; Methanesulfonate; Nitrite; Nitrate; Nitric oxide; Uridine; Octanoate (n-C8:0); Phenylacetic acid; Phthiocerol dimycocerosate A (Mtb); (R)-Pantothenate; Propionate (n-C3:0); Putrescine; Pyridoxine; Pyruvate; Sulfate; L-Valine; Raffinose; Spermidine; D-Ribose; D-Sorbitol; Sulfur; Sucrose; Thymidine; Trimethylamine; Trimethylamine N-oxide; Toluene; Trehalose; Tetradecenoate (n-C14:1); Undecaprenyl phosphate.

Boundary reactions, cytosol, leaves the system: 4-Hydroxy-benzyl alcohol; Bis-molybdopterin guanine dinucleotide; Siroheme.